EMBL GEMs Mycobacterium lacus DSM 44577: Pyruvate metabolism
Organism: Mycobacterium lacus DSM 44577
11 reactions and 10 genes.
The model file names no subsystems; reactions are grouped by the subsystem or pathway that their identifiers have in BiGG, VMH, KEGG or MetaCyc, so a group may be only a fragment of its pathway.

1. Acetate kinase, EC 2.7.2.15
   Acetate + ATP <=> Acetyl phosphate + ADP  (cytosol)
   Genes: WP_085157864.1

2. Phosphotransacetylase, EC 2.3.1.8
   Acetyl-CoA + Phosphate <=> Acetyl phosphate + Coenzyme A  (cytosol)
   Genes: WP_085157862.1

3. Acetyl-CoA synthetase, EC 6.2.1.1
   Acetate + ATP + Coenzyme A => Acetyl-CoA + AMP + Diphosphate  (cytosol)
   Genes: WP_085160966.1 or WP_085161571.1

4. Acetaldehyde dehydrogenase (acetylating), EC 1.2.1.10
   Acetaldehyde + Coenzyme A + Nicotinamide adenine dinucleotide <=> Acetyl-CoA + H+ + Nicotinamide adenine dinucleotide - reduced  (cytosol)
   Genes: WP_085162413.1

5. Aldose reductase (acetol)
   Acetol + H+ + Nicotinamide adenine dinucleotide phosphate - reduced => (S)-Propane-1,2-diol + Nicotinamide adenine dinucleotide phosphate  (cytosol)

6. (S)-Malate:(acceptor) oxidoreductase, EC 1.1.5.4
   Flavin adenine dinucleotide oxidized + L-Malate => Flavin adenine dinucleotide reduced + Oxaloacetate  (cytosol)
   Genes: WP_085158061.1

7. D-Lactaldehyde NAD+ oxidoreductase (glutathione-formylating)
   Reduced glutathione + D-Lactaldehyde + Nicotinamide adenine dinucleotide <=> H+ + (R)-S-Lactoylglutathione + Nicotinamide adenine dinucleotide - reduced  (cytosol)
   Genes: WP_085159137.1

8. L LACD
   L-Lactate + 2 Ferricytochrome c => Pyruvate + 2 Ferrocytochrome c C42H53FeN8O6S2  (cytosol)
   Genes: WP_085157574.1

9. Pyruvate decarboxylase, EC 4.1.1.1
   H+ + Pyruvate => Acetaldehyde + CO2  (cytosol)
   Genes: WP_085162825.1

10. Alcohol dehydrogenase  reverse rxn  acetaldehyde   ethanol, EC 1.1.1.71
   Acetaldehyde + H+ + Nicotinamide adenine dinucleotide - reduced => Ethanol + Nicotinamide adenine dinucleotide  (cytosol)
   Genes: WP_085162217.1

11. Alcohol dehydrogenase (ethanol), EC 1.1.1.71
   Ethanol + Nicotinamide adenine dinucleotide <=> Acetaldehyde + H+ + Nicotinamide adenine dinucleotide - reduced  (cytosol)
   Genes: WP_085159137.1 or WP_085162217.1